# Catabolism of benzyl esters into benzoates (areCBA operon) (SMP0646675)

Organism: Escherichia coli (strain SE11)
Category: Metabolite Pathway / Metabolic
Propagated by homology from SMP0290485

## Description
The areCBA operon in Acinetobacter sp. strain ADP1 is activated in response to the presence of aromatic compounds, particularly benzyl acetate, which diffuses into the bacterial cell when its extracellular concentration reaches a threshold level. Upon entry into the cell, benzyl acetate serves as an inducer that triggers the transcriptional activation of the operon through the action of the regulatory protein AreR. AreR, a member of the NtrC/XylR family, binds to specific regulatory sequences located upstream of the promoter region of the areCBA operon, enhancing the RNA polymerase recruitment and initiation of transcription. The operon comprises three genes: areA, areB, and areC. The AreA protein, an esterase, catalyzes the hydrolysis of benzyl acetate, converting it into benzyl alcohol and acetic acid, thereby initiating the degradation process. Subsequently, the alcohol is converted into benzaldehyde by the action of AreB, an alcohol dehydrogenase, which facilitates the oxidation of benzyl alcohol to its corresponding aldehyde. Finally, AreC, a dehydrogenase, further processes benzaldehyde into salicylate, which integrates into the β-ketoadipate pathway for subsequent degradation, allowing the bacteria to utilize these aromatic compounds as carbon sources. This structured sequence of reactions, coupled with AreR's regulatory function, ensures efficient catabolism of benzyl alkanoates, allowing Acinetobacter sp. strain ADP1 to thrive in environments rich in these compounds. The coordinate induction of the areCBA operon through AreR exemplifies a finely tuned mechanism that responds dynamically to environmental cues, ultimately facilitating the bacterium's adaptability and metabolic versatility.

## Proteins
Transcriptional regulator; DNA-directed RNA polymerase subunit alpha; DNA-directed RNA polymerase subunit omega; RpoA

## Genes in the diagram
areC

## Compounds and other labels in the diagram
Acetic acid; Benzaldehyde; Benzyl acetate; Benzyl alcohol; Hydrogen Ion; NAD; NADH; Promoter; transcriptional regulator; Water; Zinc (II) ion